Terpenoid backbone biosynthesis - Kalymmatonema gypsitolerans
KEGG pathway scys00900
Organism: Kalymmatonema gypsitolerans (Prokaryotes > Bacteria > Cyanobacteriota > Kalymmatonema)
Derived from the reference map by orthology, which does not show that the pathway is active here.
Class: Metabolism > Metabolism of terpenoids and polyketides

Terpenoids, also known as isoprenoids, are a large class of natural products consisting of isoprene (C5) units. There are two biosynthetic pathways, the mevalonate pathway and the non-mevalonate pathway or the MEP/DOXP pathway, for the terpenoid building blocks: isopentenyl diphosphate (IPP) and dimethylallyl diphosphate (DMAPP). The action of prenyltransferases then generates higher-order building blocks: geranyl diphosphate (GPP), farsenyl diphosphate (FPP), and geranylgeranyl diphosphate (GGPP), which are the precursors of monoterpenoids (C10), sesquiterpenoids (C15), and diterpenoids (C20), respectively. Condensation of these building blocks gives rise to the precursors of sterols (C30) and carotenoids (C40). The MEP/DOXP pathway is absent in higher animals and fungi, but in green plants the MEP/DOXP and mevalonate pathways co-exist in separate cellular compartments. The MEP/DOXP pathway, operating in the plastids, is responsible for the formation of essential oil monoterpenes and linalyl acetate, some sesquiterpenes, diterpenes, and carotenoids and phytol. The mevalonate pathway, operating in the cytosol, gives rise to triterpenes, sterols, and most sesquiterpenes.

## C5 isoprenoid biosynthesis, non-mevalonate pathway (module M00096, complete in this genome)
(1) D-Glyceraldehyde 3-phosphate + Pyruvate <=> 1-Deoxy-D-xylulose 5-phosphate. Pyruvate + D-Glyceraldehyde 3-phosphate <=> 1-Deoxy-D-xylulose 5-phosphate + CO2 (R05636, EC 2.2.1.7). Catalysed by 1-deoxy-D-xylulose-5-phosphate synthase: NIES4073_05070, NIES4073_28560.
(2) 1-Deoxy-D-xylulose 5-phosphate => 2-C-Methyl-D-erythritol 4-phosphate. 2-C-Methyl-D-erythritol 4-phosphate + NADP+ <=> 1-Deoxy-D-xylulose 5-phosphate + NADPH + H+ (R05688, EC 1.1.1.267). Catalysed by 1-deoxy-D-xylulose-5-phosphate reductoisomerase: NIES4073_28650, NIES4073_72270.
(3) 2-C-Methyl-D-erythritol 4-phosphate => 4-(Cytidine 5'-diphospho)-2-C-methyl-D-erythritol. 2-C-Methyl-D-erythritol 4-phosphate + CTP <=> 4-(Cytidine 5'-diphospho)-2-C-methyl-D-erythritol + Diphosphate (R05633, EC 2.7.7.60). Catalysed by 2-C-methyl-D-erythritol 4-phosphate cytidylyltransferase: NIES4073_28680, NIES4073_66700.
(4) 4-(Cytidine 5'-diphospho)-2-C-methyl-D-erythritol => 2-Phospho-4-(cytidine 5'-diphospho)-2-C-methyl-D-erythritol. 4-(Cytidine 5'-diphospho)-2-C-methyl-D-erythritol + ATP <=> 2-Phospho-4-(cytidine 5'-diphospho)-2-C-methyl-D-erythritol + ADP (R05634, EC 2.7.1.148). Catalysed by 4-diphosphocytidyl-2-C-methyl-D-erythritol kinase: NIES4073_28110, NIES4073_28630.
(5) 2-Phospho-4-(cytidine 5'-diphospho)-2-C-methyl-D-erythritol => 2-C-Methyl-D-erythritol 2,4-cyclodiphosphate. 2-Phospho-4-(cytidine 5'-diphospho)-2-C-methyl-D-erythritol <=> 2-C-Methyl-D-erythritol 2,4-cyclodiphosphate + CMP (R05637, EC 4.6.1.12). Catalysed by 2-C-methyl-D-erythritol 2,4-cyclodiphosphate synthase: NIES4073_28670, NIES4073_74890.
(6) 2-C-Methyl-D-erythritol 2,4-cyclodiphosphate => 1-Hydroxy-2-methyl-2-butenyl 4-diphosphate. 2-C-Methyl-D-erythritol 2,4-cyclodiphosphate + 2 Reduced ferredoxin <=> 1-Hydroxy-2-methyl-2-butenyl 4-diphosphate + H2O + 2 Oxidized ferredoxin (R08689, EC 1.17.7.1). Catalysed by (E)-4-hydroxy-3-methylbut-2-enyl-diphosphate synthase: NIES4073_28570, NIES4073_66840. Alternatively: 1-Hydroxy-2-methyl-2-butenyl 4-diphosphate + H2O + Oxidized flavodoxin <=> 2-C-Methyl-D-erythritol 2,4-cyclodiphosphate + Reduced flavodoxin (R10859, EC 1.17.7.3). Catalysed by (E)-4-hydroxy-3-methylbut-2-enyl-diphosphate synthase: NIES4073_28570, NIES4073_66840.
(7) 1-Hydroxy-2-methyl-2-butenyl 4-diphosphate => Isopentenyl diphosphate. 1-Hydroxy-2-methyl-2-butenyl 4-diphosphate + 2 Reduced ferredoxin + 2 H+ <=> Isopentenyl diphosphate + 2 Oxidized ferredoxin + H2O (R05884, EC 1.17.7.4). Catalysed by 4-hydroxy-3-methylbut-2-en-1-yl diphosphate reductase: NIES4073_28610, NIES4073_83570.
(8) Isopentenyl diphosphate <=> Dimethylallyl diphosphate (R01123, EC 5.3.3.2). Catalysed by isopentenyl-diphosphate Delta-isomerase: NIES4073_36250, NIES4073_42260.

## C10-C20 isoprenoid biosynthesis, bacteria (module M00364, complete in this genome)
(1) Dimethylallyl diphosphate + Isopentenyl diphosphate => Geranyl diphosphate. Dimethylallyl diphosphate + Isopentenyl diphosphate <=> Diphosphate + Geranyl diphosphate (R01658, EC 2.5.1.1). Catalysed by geranylgeranyl diphosphate synthase, type II: NIES4073_28580, NIES4073_84200.
(2) Geranyl diphosphate + Isopentenyl diphosphate => trans,trans-Farnesyl diphosphate. Geranyl diphosphate + Isopentenyl diphosphate <=> Diphosphate + trans,trans-Farnesyl diphosphate (R02003, EC 2.5.1.10). Catalysed by geranylgeranyl diphosphate synthase, type II: NIES4073_28580, NIES4073_84200.
(3) trans,trans-Farnesyl diphosphate + Isopentenyl diphosphate => Geranylgeranyl diphosphate. trans,trans-Farnesyl diphosphate + Isopentenyl diphosphate <=> Diphosphate + Geranylgeranyl diphosphate (R02061, EC 2.5.1.29). Catalysed by geranylgeranyl diphosphate synthase, type II: NIES4073_28580, NIES4073_84200.

## Further reactions
Acetyl-CoA <=> Acetoacetyl-CoA. 2 Acetyl-CoA <=> CoA + Acetoacetyl-CoA (R00238, EC 2.3.1.9). Catalysed by acetyl-CoA C-acetyltransferase: NIES4073_12480.
trans-Anhydromevalonate 5-phosphate => Isopentenyl phosphate. trans-Anhydromevalonate 5-phosphate <=> Isopentenyl phosphate + CO2 (R12895, EC 4.1.1.126). Catalysed by flavin prenyltransferase: NIES4073_59870.
1-Hydroxy-2-methyl-2-butenyl 4-diphosphate => Dimethylallyl diphosphate. Dimethylallyl diphosphate + 2 Oxidized ferredoxin + H2O <=> 1-Hydroxy-2-methyl-2-butenyl 4-diphosphate + 2 Reduced ferredoxin + 2 H+ (R08210, EC 1.17.7.4). Catalysed by 4-hydroxy-3-methylbut-2-en-1-yl diphosphate reductase: NIES4073_28610, NIES4073_83570.
Geranyl diphosphate => all-trans-Nonaprenyl diphosphate. Geranyl diphosphate + 7 Isopentenyl diphosphate <=> all-trans-Nonaprenyl diphosphate + 7 Diphosphate (R09250, EC 2.5.1.84). Catalysed by all-trans-nonaprenyl-diphosphate synthase: sds (NIES4073_58650).
trans,trans-Farnesyl diphosphate => di-trans,poly-cis-Undecaprenyl diphosphate. trans,trans-Farnesyl diphosphate + 8 Isopentenyl diphosphate <=> di-trans,poly-cis-Undecaprenyl diphosphate + 8 Diphosphate (R06447, EC 2.5.1.31). Catalysed by undecaprenyl diphosphate synthase: NIES4073_07790.
Geranylgeranyl diphosphate => Phytyl diphosphate. Geranylgeranyl diphosphate + 3 H+ + 3 NADPH <=> Phytyl diphosphate + 3 NADP+ (R02063, EC 1.3.1.83). Catalysed by geranylgeranyl diphosphate/geranylgeranyl-bacteriochlorophyllide a reductase: NIES4073_40300.
Geranylgeranyl diphosphate => all-trans-Nonaprenyl diphosphate. Geranylgeranyl diphosphate + 5 Isopentenyl diphosphate <=> all-trans-Nonaprenyl diphosphate + 5 Diphosphate (R09251, EC 2.5.1.85). Catalysed by all-trans-nonaprenyl-diphosphate synthase: sds.

## Compounds on the reference map, across all species
Pyruvate; Acetyl-CoA; D-Glyceraldehyde 3-phosphate; Isopentenyl diphosphate; Dimethylallyl diphosphate; Acetoacetyl-CoA; Geranyl diphosphate; Geranylgeranyl diphosphate; (S)-3-Hydroxy-3-methylglutaryl-CoA; (R)-Mevalonate; trans,trans-Farnesyl diphosphate; (R)-5-Phosphomevalonate; (2E,6E)-Farnesol; (R)-5-Diphosphomevalonate; all-trans-Hexaprenyl diphosphate; cis-1,4-Polyisoprene; 2-trans,6-trans-Farnesal; all-trans-Nonaprenyl diphosphate; all-trans-Octaprenyl diphosphate; all-trans-Heptaprenyl diphosphate; all-trans-Pentaprenyl diphosphate; Protein C-terminal S-farnesyl-L-cysteine; di-trans,poly-cis-Undecaprenyl diphosphate; Protein C-terminal S-farnesyl-L-cysteine methyl ester; Phytyl diphosphate; ditrans,polycis-Polyprenyl diphosphate; Polyprenol; 2-C-Methyl-D-erythritol 4-phosphate; 4-(Cytidine 5'-diphospho)-2-C-methyl-D-erythritol; 2-Phospho-4-(cytidine 5'-diphospho)-2-C-methyl-D-erythritol; 1-Deoxy-D-xylulose 5-phosphate; 2-C-Methyl-D-erythritol 2,4-cyclodiphosphate; 1-Hydroxy-2-methyl-2-butenyl 4-diphosphate; Isoprene; 2-cis,6-trans-Farnesyl diphosphate; all-trans-Decaprenyl diphosphate; trans,octacis-Decaprenyl diphosphate; Farnesylcysteine; 2-cis,6-cis-Farnesyl diphosphate; tritrans,heptacis-Undecaprenyl diphosphate; trans,polycis-Polyprenyl diphosphate; S-Farnesyl protein; trans,trans-Farnesyl phosphate; Isopentenyl phosphate; (R)-Mevalonate 3-phosphate; (R)-Mevalonate 3,5-bisphosphate; trans-Anhydromevalonate 5-phosphate

## Modules complete in this genome
C10-C20 isoprenoid biosynthesis, bacteria (M00364)
C5 isoprenoid biosynthesis, non-mevalonate pathway (M00096)

## Related pathways
Glycolysis / Gluconeogenesis; Steroid biosynthesis; Ubiquinone and other terpenoid-quinone biosynthesis; Cysteine and methionine metabolism; Carotenoid biosynthesis; Sesquiterpenoid and triterpenoid biosynthesis
